Nitrate reduction (assimilation) in Acinetobacter guerrae

Class: Nitrogen metabolism. Proteins placed by automatic annotation (unreviewed entries).

Other members. Genes: D7V21_03465 (A0A3A8EXC3)
